Chlorophyll biosynthesis in Reticulomyxa filosa

Class: Porphyrin-containing compound metabolism. Proteins placed by automatic annotation (unreviewed entries).

Other members. Genes: RFI_19359 (X6MXZ5)
